L-methionine biosynthesis via de novo pathway in Metallosphaera sedula DSM 5348

Class: Amino-acid biosynthesis. Proteins placed by automatic annotation (unreviewed entries).

Sub-pathway: L-homoserine from L-aspartate
Step 1 of 3: aspartate kinase (EC 2.7.2.4). Genes: Msed_1699 (A4YHF2)
  L-aspartate + ATP = 4-phospho-L-aspartate + ADP [RHEA:23776]

Not placed at a step:
Other members. Genes: Msed_2003 (A4YI91), metE (Msed_2248, A4YIY4)
